RNA processing > organelle machinery > RNA modification > C-to-U RNA editing > PPR-type RNA editing factor activities > RNA editing factor (OTP72)
Arabidopsis thaliana, MapMan bin assignment (MapMan store resource 532)

Identifier: 16.6.2.2.4.26
Parent bin: RNA processing > organelle machinery > RNA modification > C-to-U RNA editing > PPR-type RNA editing factor activities

Genes assigned to this bin (1):
- AT3G13880 (Tetratricopeptide repeat (TPR)-like superfamily protein)
